Organism: Prunus persica
Source: PlantRegMap
Method: promoter scan with the factor's binding motif, no further support

Genes with the motif in their promoter (109):
Prupe.7G099800, Prupe.1G204700, Prupe.7G230000, Prupe.1G044000, Prupe.1G204800, Prupe.2G301400, Prupe.5G197400, Prupe.6G250600, Prupe.1G064700, Prupe.2G006000, Prupe.7G067300, Prupe.1G082100, Prupe.6G223100, Prupe.3G175900, Prupe.6G214500, Prupe.7G215700, Prupe.6G327400, Prupe.1G511900, Prupe.3G175700, Prupe.1G345300, Prupe.1G525200, Prupe.6G015400, Prupe.3G138200, Prupe.3G263200, Prupe.1G195200,
Prupe.5G120600, Prupe.1G402500, Prupe.5G184900, Prupe.2G113000, Prupe.7G016800, Prupe.7G016100, Prupe.5G190100, Prupe.1G067800, Prupe.6G145300, Prupe.1G327200, Prupe.1G389200, Prupe.6G247400, Prupe.1G012300, Prupe.7G133000, Prupe.1G146100, Prupe.4G031100, Prupe.1G364100, Prupe.2G013700, Prupe.6G046200, Prupe.7G076200, Prupe.4G255000, Prupe.8G266200, Prupe.1G317300, Prupe.8G115900, Prupe.6G035100,
Prupe.3G289300, Prupe.1G522600, Prupe.1G216200, Prupe.4G001200, Prupe.6G096300, Prupe.1G196000, Prupe.4G241500, Prupe.8G084900, Prupe.1G322000, Prupe.6G217200, Prupe.1G403100, Prupe.1G078900, Prupe.8G134800, Prupe.1G513000, Prupe.4G282700, Prupe.4G275500, Prupe.6G237100, Prupe.2G152500, Prupe.7G038000, Prupe.7G152300, Prupe.4G073400, Prupe.1G501000, Prupe.7G037600, Prupe.6G327300, Prupe.5G120500,
Prupe.7G235200, Prupe.3G263800, Prupe.1G437700, Prupe.3G175800, Prupe.4G073300, Prupe.2G110100, Prupe.6G150000, Prupe.7G205100, Prupe.7G154100, Prupe.1G446500, Prupe.1G234900, Prupe.2G299100, Prupe.1G314400, Prupe.7G040400, Prupe.1G466000, Prupe.5G047700, Prupe.1G067400, Prupe.1G246300, Prupe.8G164100, Prupe.5G197300, Prupe.5G172600, Prupe.4G001900, Prupe.7G149900, Prupe.1G110100, Prupe.2G116700,
Prupe.7G039900, Prupe.8G181000, Prupe.3G106600, Prupe.8G012800, Prupe.1G327100, Prupe.1G144400, Prupe.3G289400, Prupe.1G011600, Prupe.6G264000

Regulon: Prupe.2G050100 targets
